AGORA2 Bacteroides stercoris ERR2230103, a genome-scale metabolic model of Bacteroides stercoris ERR2230103: subsystems with one or two reactions

Aminobenzoate degradation
- 4-nitrophenyl phosphate(2-) + H2O → H+ + phosphate + 4-Hydroxynitrobenzene, p-Nitrophenol in the cytosol. 4-Nitrophenyl phosphate phosphohydrolase (EC 3.1.3.1, 3.1.3.2, 3.1.3.41), encoded by ERR2230103.contigs.RAST.CDS.2030 or ERR2230103.contigs.RAST.CDS.2817 or ERR2230103.contigs.RAST.CDS.3286.

Phosphonate and phosphinate metabolism
- (2-Aminoethyl)phosphonate + Pyruvate → L-alanine + Phosphonoacetaldehyde in the cytosol. 2 aminoethylphosphonate pyruvate transaminase (EC 2.6.1.37), encoded by ERR2230103.contigs.RAST.CDS.497.

Glutathione metabolism
- L-cysteinylglycine + H2O → L-cysteine + Glycine in the cytosol. Alanyl Aminopeptidase (Cys-Gly) (EC 3.4.11.1, 3.4.11.2, 3.4.11.23, 3.4.13.-, 3.4.13.18), encoded by (ERR2230103.contigs.RAST.CDS.1152 or ERR2230103.contigs.RAST.CDS.2641) or (ERR2230103.contigs.RAST.CDS.1879 or ERR2230103.contigs.RAST.CDS.546).
- 2 Reduced glutathione + NADP+ ⇌ Oxidized glutathione + H+ + NADPH in the cytosol. glutathione disulfide reductase (EC 1.8.1.7), no gene assigned.

Beta-alanine metabolism
- L-aspartate + H+ → beta-alanine + CO2 in the cytosol. Aspartate 1-Decarboxylase (EC 4.1.1.11, 4.1.1.15), encoded by ERR2230103.contigs.RAST.CDS.3379.

Butanoate metabolism
- ATP + Butyrate ⇌ ADP + Butanoyl phosphate in the cytosol. Butyrate kinase, reversible (EC 2.7.2.7), encoded by ERR2230103.contigs.RAST.CDS.2570.
- Butanoyl-CoA + phosphate ⇌ Butanoyl phosphate + CoA in the cytosol. Phosphate butyryltransferase (EC 2.3.1.19), encoded by ERR2230103.contigs.RAST.CDS.2569.

Benzoate degradation
- 2-Carboxy-2,5-dihydro-5-oxofuran-2-acetate + H+ → 5-Oxo-4,5-dihydrofuran-2-acetate + CO2 in the cytosol. 4-carboxymuconolactone decarboxylase (EC 4.1.1.44), encoded by ERR2230103.contigs.RAST.CDS.1533.

Heme synthesis
- Coproporphyrinogen III + 2 H+ + O2 → 2 CO2 + 2 H2O + Protoporphyrinogen IX in the cytosol. Coproporphyrinogen Oxidase (O2 Required) (EC 1.3.3.3), encoded by ERR2230103.contigs.RAST.CDS.3307.

Nucleotide sugar metabolism
- dTTP + D-Glucose 1-phosphate + H+ → dTDP-glucose(2-) + Diphosphate in the cytosol. Glucose-1-Phosphate Thymidylyltransferase (EC 2.7.7.24), encoded by ERR2230103.contigs.RAST.CDS.3051.
- dTDP-glucose(2-) → dTDP-4-dehydro-6-deoxy-alpha-D-glucose(2-) + H2O in the cytosol. DTDPglucose 4, 6-Dehydratase (EC 4.2.1.46), encoded by ERR2230103.contigs.RAST.CDS.3052.

tRNA Charging
- ATP + L-glutamate + tRNA (Glu) → AMP + L-Glutamyl-tRNA(Glu) + Diphosphate in the cytosol. Glutamyl-tRNA synthetase (EC 6.1.1.17), encoded by ERR2230103.contigs.RAST.CDS.2598.

Tetrahydrobiopterin metabolism
- GTP + H2O → 7,8-dihydroneopterin 3-triphosphate(4-) + Formate + H+ in the cytosol. GTP Cyclohydrolase I (EC 3.5.4.16), encoded by ERR2230103.contigs.RAST.CDS.3268.

Miscellaneous
- CO2 + H2O ⇌ H+ + Bicarbonate in the cytosol. Carboxylic Acid Dissociation (EC 4.2.1.1), encoded by ERR2230103.contigs.RAST.CDS.1898.

Drug metabolism
- ATP [cytosol] + H2O [cytosol] + potassium [periplasm] → ADP [cytosol] + H+ [periplasm] + potassium [cytosol] + phosphate [cytosol]. H+/K+ Gastric/Non-Gastric P-ATPase And ABC ATPase, periplasmatic (EC 3.6.3.10, 3.6.3.12), no gene assigned.
- 4 H2O + Kestopentaose (4 fru, 1 glc inulin-type fructo-oligosaccharide) → 4 D-Fructose + D-glucose in the periplasm. Beta-2-1 fructan degradation, extracellular, periplasmatic, no gene assigned.

Squalene and cholesterol synthesis
- Isopentenyl diphosphate ⇌ Dimethylallyl diphosphate in the cytosol. Isopentenyl-Diphosphate D-Isomerase (EC 5.3.3.2), encoded by ERR2230103.contigs.RAST.CDS.2921 or ERR2230103.contigs.RAST.CDS.3301.

Glyoxylate and dicarboxylate metabolism
- H+ + (S)-lactaldehyde + NADH ⇌ (S)-propane-1,2-diol + NAD+ in the cytosol. lacaldehyde reductase (S-propane-1,2-diol forming) (EC 1.1.1.77), encoded by ERR2230103.contigs.RAST.CDS.2882.
- 2-phosphonatoglycolate(3-) + H2O → glycolate + phosphate in the cytosol. Phosphoglycolate Phosphatase (EC 3.1.3.18), encoded by ERR2230103.contigs.RAST.CDS.2914 or ERR2230103.contigs.RAST.CDS.3384.

Aminophosphonate metabolism
- H2O + Phosphonoacetaldehyde → Acetaldehyde + phosphate in the cytosol. phosphonoacetaldehyde hydrolase (EC 3.11.1.1), encoded by ERR2230103.contigs.RAST.CDS.496.

Oxidative phosphorylation
- H2O + Diphosphate → H+ + 2 phosphate in the cytosol. Inorganic Diphosphatase (EC 3.6.1.1), no gene assigned.
- H2O + triphosphate(5-) → H+ + phosphate + Diphosphate in the cytosol. Inorganic Triphosphatase (EC 3.6.1.25), no gene assigned.

Others
- NADP+ + Protein dithiol ⇌ H+ + NADPH + Protein disulfide in the cytosol. NADPH protein-disulfide oxidoreductase, encoded by ERR2230103.contigs.RAST.CDS.502.
- H2O + Peptide-L-methionine + Oxidized thioredoxin ⇌ Peptide-L-methionine (R)-S-oxide + Reduced thioredoxin in the cytosol. Peptide-methionine thioredoxin-disulfide S-oxidoreductase, encoded by ERR2230103.contigs.RAST.CDS.3102.

Sulfur metabolism
- ATP + GTP + H2O + sulfate → 5-adenylyl sulfate(2-) + GDP + phosphate + Diphosphate in the cytosol. Sulfate adenyltransferase (EC 2.7.7.4), encoded by ERR2230103.contigs.RAST.CDS.288 and ERR2230103.contigs.RAST.CDS.287.
- H+ + NADPH + Oxidized thioredoxin ⇌ NADP+ + Reduced thioredoxin in the cytosol. Thioredoxin reductase (EC 1.8.1.9), encoded by ERR2230103.contigs.RAST.CDS.1515.

ROS detoxification
- 2 H+ + 2 superoxide → Hydrogen peroxide + O2 in the cytosol. Superoxide Dismutase (EC 1.15.1.1), encoded by ERR2230103.contigs.RAST.CDS.1136.
- Hydrogen peroxide + Reduced thioredoxin → 2 H2O + Oxidized thioredoxin in the cytosol. hydrogen peroxide reductase (thioredoxin) (EC 1.11.1.7), encoded by ERR2230103.contigs.RAST.CDS.1367 or ERR2230103.contigs.RAST.CDS.2170.